EMBL GEMs Acidomonas methanolica NBRC 104435 MB58, a genome-scale metabolic model of Acidomonas methanolica NBRC 104435 MB58: subsystems with one or two reactions
The model file names no subsystems; reactions are grouped by the subsystem or pathway that their identifiers have in BiGG, VMH, KEGG or MetaCyc, so a group may be only a fragment of its pathway.

Urea cycle and metabolism of amino groups
1. 4-Aminobutyraldehyde:NAD+ oxidoreductase (4ABUTD), EC 1.2.1.3
   4-Aminobutanal + H2O + NADP+ -> 4-Aminobutanoate + 2 H+ + NADPH  (cytosol)
   Genes: WP_042060372.1

Carbohydrate Metabolism
1. Acetolactate decarboxylase (ACLDC), EC 4.1.1.5
   (S)-2-Acetolactate + H+ -> CO2 + R Acetoin  (cytosol)

Fatty Acid Degradation
1. Acyl-CoA dehydrogenase (butanoyl-CoA) (ACOAD1), EC 1.3.99.2
   Crotonoyl-CoA + H+ + NADH -> Butanoyl-CoA + NAD+  (cytosol)
   Genes: WP_081797953.1
2. Fatty acid  CoA ligase  tetradecanoate (FACOAL140)
   ATP + CoA + Tetradecanoate (n-C14:0) -> AMP + Diphosphate + Tetradecanoyl-CoA (n-C14:0CoA)  (cytosol)
   Genes: WP_042056578.1 or WP_042057405.1 or WP_052512651.1

Propanoate metabolism
1. Acetyl-CoA synthase (propionate) (ACS2), EC 6.2.1.17
   ATP + CoA + Propionate (n-C3:0) -> AMP + Propanoyl-CoA + Diphosphate  (cytosol)
   Genes: WP_052512137.1

Nucleotide Metabolism
1. Adenylate kinase (Inorganic triphosphate) (ADK2), EC 2.7.4.3
   AMP + Inorganic triphosphate <-> ADP + Diphosphate  (cytosol)
   Genes: WP_042059401.1
2. CTP synthase  NH3 (CTPS1), EC 6.3.4.2
   ATP + Ammonium + UTP -> ADP + CTP + 2 H+ + Phosphate  (cytosol)
   Genes: WP_042055379.1

Nucleotides
1. Adenylate kinase (d form) (ADKd)
   DAMP + DATP <-> 2 DADP  (cytosol)
   Genes: WP_042059401.1
2. Sulfate adenylyltransferase (SADT), EC 2.7.7.4
   ATP + H+ + Sulfate -> Adenosine 5'-phosphosulfate + Diphosphate  (cytosol)
   Genes: WP_042056560.1 and WP_042056620.1

Coenzymes and prosthetic groups
1. 4 amino 5 hydroxymethyl 2 methylpyrimidine synthetase (AHMMPS_1)
   5-amino-1-(5-phospho-D-ribosyl)imidazole + H2O -> 4-Amino-5-hydroxymethyl-2-methylpyrimidine + Glycolaldehyde + 0.5 O2 + Phosphate  (cytosol)
   Genes: WP_042058718.1

Purine metabolism (De novo)
1. Phosphoribosylaminoimidazole carboxylase  ATP dependent (AIRC1)
   5-amino-1-(5-phospho-D-ribosyl)imidazole + ATP + CO2 + H2O -> 5-amino-1-(5-phospho-D-ribosyl)imidazole-4-carboxylate + ADP + 2 H+ + Phosphate  (cytosol)
   Genes: WP_042056007.1 and WP_042056009.1

IMP Biosynthesis
1. Phosphoribosylaminoimidazole carboxylase (AIRCr), EC 4.1.1.21
   5-amino-1-(5-phospho-D-ribosyl)imidazole + CO2 <-> 5-amino-1-(5-phospho-D-ribosyl)imidazole-4-carboxylate + H+  (cytosol)
   Genes: WP_042056007.1 and WP_042056009.1

TCA cycle
1. Pyruvate dehydrogenase (dihydrolipoamide dehydrogenase) reversible (PDHcr), EC 1.8.1.4
   NAD+ + Dihydrolipoamide -> H+ + NADH + Lipoamide  (cytosol)
   Genes: WP_042058848.1 or WP_042060736.1
2. Oxoglutarate dehydrogenase (lipoamide) (AKGDa), EC 1.2.4.2
   2-Oxoglutarate + H+ + Lipoamide <-> CO2 + S Succinyldihydrolipoamide  (cytosol)
   Genes: WP_042060732.1

Stickland Reaction
1. D-alanine transaminase (ALATA_D), EC 2.6.1.21
   2-Oxoglutarate + D-Alanine <-> D-Glutamate + Pyruvate  (cytosol)
   Genes: WP_042056380.1

Redox Metabolism
1. Aldehyde dehydrogenase  formaldehyde  NAD (ALDD1), EC 1.2.1.46
   Formaldehyde + H2O + NAD+ -> Formate + 2 H+ + NADH  (cytosol)
   Genes: WP_042055151.1

Ubiquinone Biosynthesis
1. S-adenosylmethione:2-demthylmenaquinone methyltransferase (menaquinone 8) (AMMQT8)
   2-Demethylmenaquinone 8 + S-Adenosyl-L-methionine + H+ -> S-Adenosyl-L-homocysteine + Menaquinol 8  (cytosol)
   Genes: WP_081797400.1

Alternate Carbon and Nitrogen source, Amines and Polyamines Metabolism
1. Betaine-aldehyde dehydrogenase (BETALDHy), EC 1.2.1.8
   Betaine aldehyde + H2O + NADP+ -> Glycine betaine + 2 H+ + NADPH  (cytosol)
   Genes: WP_042055151.1

Aromatic Compound degradation
1. Benzoylsuccinyl-CoA thiolase (BSCT)
   CoA + 4 H+ + O-Succinylbenzoyl-CoA <-> Succinyl-CoA + Benzoyl-CoA  (cytosol)
2. Succinyl:benzoate CoA transferase (SUCBZT1)
   4 H+ + Succinyl-CoA + Benzoate <-> Succinate + Benzoyl-CoA  (cytosol)

Other Amino Acid Metabolism
1. Choline dehydrogenase (CHOLD), EC 1.1.1.1
   Choline + NAD+ -> Betaine aldehyde + H+ + NADH  (cytosol)
   Genes: WP_081797848.1
2. D amino acid oxidase (DALAOX), EC 1.4.3.3
   D-Alanine + H2O + O2 -> Hydrogen peroxide + Ammonium + Pyruvate  (cytosol)
   Genes: WP_042055144.1 or WP_042057504.1

Secondary transporters
1. 2-dehydro-3-deoxy-D-gluconate transport via proton symport, reversible (DDGLCNt2r)
   2-Dehydro-3-deoxy-D-gluconate [extracellular space] + H+ [extracellular space] <-> 2-Dehydro-3-deoxy-D-gluconate [cytosol] + H+ [cytosol]
2. D sorbitol transport in via proton symport (SBTt2)
   H+ [extracellular space] + D-Sorbitol [extracellular space] -> H+ [cytosol] + D-Sorbitol [cytosol]

Folate biosynthesis
1. Dihydroneopterin aldolase (DHNPA_1)
   Dihydroneopterin -> Glycolaldehyde + 2 Amino 4 hydroxy 6 hydroxymethyl 7 8 dihydropteridine  (cytosol)
   Genes: WP_042059535.1
2. PABB, EC 2.6.1.85
   Chorismate + Ammonium -> 4-amino-4-deoxychorismate + H2O  (cytosol)
   Genes: WP_042056546.1

Riboflavin metabolism
1. GTP cyclohydrolase II (GTPCII)
   GTP + 3 H2O -> Formate + 2 H+ + Diphosphate + 2 5 Diamino 6 hydroxy 4 5 phosphoribosylamino pyrimidine  (cytosol)
   Genes: WP_042057519.1
2. Diaminohydroxyphosphoribosylaminopyrimidine deaminase (DHPPDA)
   H+ + H2O + 2 5 Diamino 6 hydroxy 4 5 phosphoribosylamino pyrimidine -> 5-Amino-6-(5'-phosphoribosylamino)uracil + Ammonium  (cytosol)

Methane metabolism
1. Formate dehydrogenase (FDH), EC 1.2.1.2
   Formate + NAD+ -> CO2 + NADH  (cytosol)
   Genes: WP_042056187.1 and WP_081797415.1

Phosphate and sulfur
1. FMN dependent monooxygenase  taurine (FDMO4_1)
   O2 + Taurine + Flavin mononucleotide reduced -> FMN + H+ + H2O + Sulfite + Aminoacetaldehyde  (cytosol)

Membrane bioenergetics
1. FMN reductase  NADPH dependent (FMNRy)
   FMN + H+ + NADPH -> NADP+ + Flavin mononucleotide reduced  (cytosol)
   Genes: WP_042060201.1

Photosynthesis
1. Ferredoxin---NADP+ reductase (FNOR), EC 1.18.1.2
   H+ + NADP+ + 2 Reduced ferredoxin <-> NADPH + 2 Oxidized ferredoxin  (cytosol)

Glycolysis
1. GADktpp, EC 1.1.99.3
   FAD [cytosol] + D-Gluconate [periplasm] <-> FADH2 [cytosol] + 2-Dehydro-D-gluconate [periplasm]
   Genes: WP_042056551.1 and WP_042058105.1

Galactose metabolism
1. Beta-glucuronidase (tryptophanyl) (GLCAASE3)
   H2O + Tryptophanyl-beta-D-glucuronide -> D-Glucuronate + H+ + L-Tryptophan  (cytosol)
2. Glucuronosyltransferase (tryptophanyl) (GLCURT)
   L-Tryptophan + UDP-D-glucuronate <-> UDP + Tryptophanyl-beta-D-glucuronide  (cytosol)

Putative Transporters
1. D-glucarate transport via proton symport, reversible (GLCRt2r)
   D-Glucarate [extracellular space] + H+ [extracellular space] <-> D-Glucarate [cytosol] + H+ [cytosol]
   Genes: WP_042062191.1

Glyoxylate Metabolism
1. Glycolate dehydrogenase (NAD) (GLYCLTDx), EC 1.1.1.79
   Glyoxylate + H+ + NADH -> Glycolate + NAD+  (cytosol)
   Genes: WP_042055173.1 or WP_042058944.1
2. Glycolate dehydrogenase (NADP) (GLYCLTDy), EC 1.1.1.79
   Glyoxylate + H+ + NADPH -> Glycolate + NADP+  (cytosol)
   Genes: WP_042055173.1

Calvin cycle/Pentose phosphate pathway
1. Glyoxalase I; Ni-dependent (GLYOX_1), EC 4.4.1.5
   (R)-S-Lactoylglutathione <-> Reduced glutathione + Methylglyoxal  (cytosol)
   Genes: WP_042055108.1
2. Phosphoribulokinase (PRUK), EC 2.7.1.19
   ATP + D-Ribulose 5-phosphate -> ADP + H+ + D-Ribulose 1,5-bisphosphate  (cytosol)

Glutathione metabolism
1. Glutathione peridoxase (GTHPi), EC 1.11.1.9
   2 Reduced glutathione + Hydrogen peroxide -> Oxidized glutathione + 2 H2O  (cytosol)
   Genes: WP_042056314.1

Citrate cycle (TCA cycle)
1. Isocitrate dehydrogenase (NAD) (ICDHx), EC 1.1.1.41
   Isocitrate + NAD+ <-> 2-Oxoglutarate + CO2 + NADH  (cytosol)
   Genes: WP_042060739.1

Polyprenyl Metabolism
1. 2C-methyl-D-erythritol 2,4 cyclodiphosphate dehydratase (MECDPDH)
   2-C-methyl-D-erythritol 2,4-cyclodiphosphate + H+ -> 1-hydroxy-2-methyl-2-(E)-butenyl 4-diphosphate + H2O  (cytosol)
   Genes: WP_042061423.1

Inositol phosphate metabolism
1. Myo Inositol 1 phosphate synthase (MI1PS), EC 5.5.1.4
   D-Glucose 6-phosphate -> 1D-myo-Inositol 1-phosphate  (cytosol)
   Genes: WP_042061772.1

1 2 Propanediol Catabolism
1. Methylmalonate-semialdehyde dehydrogenase (propanol) (MMSAD2), EC 1.2.1.87
   CoA + NAD+ + Propanal <-> H+ + NADH + Propanoyl-CoA  (cytosol)

Oxidoreduction of electron transfer metabolites
1. NADH dehydrogenase (ubiquinone-8 & 3.5 protons) (NADH6), EC 1.6.5.3
   4.5 H+ [cytosol] + NADH [cytosol] + Ubiquinone-8 [cytosol] -> NAD+ [cytosol] + Ubiquinol-8 [cytosol] + 3.5 H+ [extracellular space]
   Genes: WP_042057111.1 and WP_042057114.1 and WP_042057117.1 and WP_042057120.1 and WP_042057121.1 and WP_042057123.1 and WP_042057124.1 and WP_042057127.1 and WP_042057129.1 and WP_042057131.1 and WP_042057173.1 and WP_042057177.1 and WP_081797473.1
2. Succinyl-coA reductase (NADPH) (SSCOARy), EC 1.2.1.76
   H+ + NADPH + Succinyl-CoA <-> CoA + NADP+ + Succinic semialdehyde  (cytosol)
   Genes: WP_042055171.1

Other
1. Ammomnium proton dissociation (NH3c)
   H+ + Ammonia <-> Ammonium  (cytosol)
   Genes: none (spontaneous)

Biomass and maintenance functions
1. Nucleoside-triphosphatase (ATP) (NTP1), EC 3.6.4.9
   ATP + H2O -> ADP + H+ + Phosphate  (cytosol)
   Genes: WP_042055462.1 or WP_042061088.1 or WP_081797936.1
2. ATP maintenance requirement (ATPM), EC 3.6.1.15, 3.6.1.3, 3.6.1.5
   ATP + H2O -> ADP + H+ + Phosphate  (cytosol)
   Genes: none (spontaneous)

Nitrite metabolism
1. NTRARz
   Nitrate + Reduced thioredoxin -> H2O + Nitrite + Oxidized thioredoxin  (cytosol)
   Genes: WP_042058788.1

Amino Acid Metabolism
1. Ornithine transacetylase (ORNTAC), EC 2.3.1.35
   N2-Acetyl-L-ornithine + L-Glutamate <-> N-Acetyl-L-glutamate + Ornithine  (cytosol)
   Genes: WP_042055153.1 or WP_042061018.1

Aromatic Acid Breakdown
1. Phenylacetic acid transport via outer membrane porin (PACt1)
   Phenylacetic acid [extracellular space] <-> Phenylacetic acid [periplasm]
   Genes: WP_042057915.1

Gluconeogenesis
1. Pyruvate dehydrogenase (lipoamide) (PDHa), EC 1.2.4.1
   H+ + Pyruvate + Lipoamide -> CO2 + S-Acetyldihydrolipoamide  (cytosol)
   Genes: WP_042058848.1
2. Pyruvate dehydrogenase (dihydrolipoamide) reversible (PDHbr), EC 2.3.1.12
   CoA + S-Acetyldihydrolipoamide <-> Acetyl-CoA + Dihydrolipoamide  (cytosol)

Respiration
1. Polyphosphate kinase (PPK2r)
   ATP + Diphosphate -> ADP + Inorganic triphosphate  (cytosol)
   Genes: WP_052511799.1 or WP_081797553.1
2. Polyphosphate kinase (PPKr)
   ATP + Phosphate -> ADP + Diphosphate  (cytosol)
   Genes: WP_052511799.1

Vitamin B6 metabolism
1. Pyridoxine oxidase (PYDXNO), EC 1.4.3.5
   O2 + Pyridoxine -> Hydrogen peroxide + Pyridoxal  (cytosol)
   Genes: WP_081797524.1

Pyridoxine Metabolism
1. Pyridoxal oxidase (PYDXO), EC 1.4.3.5
   2 Hydrogen peroxide + Pyridoxamine -> 2 H2O + Ammonium + 0.5 O2 + Pyridoxal  (cytosol)
   Genes: WP_081797524.1

Alternate Carbon source
1. Raffinose hydrolase (RAFHpp), EC 3.2.1.26
   H2O + Raffinose -> D-Fructose + Melibiose  (periplasm)

Carbon fixation
1. Ribulose-bisphosphate carboxylase (RBCh), EC 4.1.1.39
   O2 + D-Ribulose 1,5-bisphosphate -> 2-Phosphoglycolate + 3-Phospho-D-glycerate + 2 H+  (cytosol)
   Genes: WP_042058906.1 and WP_042058936.1

Fructose and mannose metabolism
1. D sorbitol dehydrogenase  D fructose producing (SBTD_D2), EC 1.1.1.15
   NAD+ + D-Sorbitol -> D-Fructose + H+ + NADH  (cytosol)
   Genes: WP_042059277.1

Glycogen and sucrose metabolism
1. Sucrose phosphate synthase (SPS), EC 2.4.1.14
   D-Fructose 6-phosphate + UDPglucose -> H+ + Sucrose 6-phosphate + UDP  (cytosol)
   Genes: WP_042058276.1

Lipopolysaccharide biosynthesis
1. DTDP-4-dehydrorhamnose reductase (TDPDRRr), EC 1.1.1.133
   DTDP-L-rhamnose + NADP+ <-> DTDP-4-dehydro-6-deoxy-L-mannose + H+ + NADPH  (cytosol)
   Genes: WP_042058507.1

Cofactor and Prosthetic Group Metabolism
1. Hydrogen peroxide reductase (thioredoxin) (THIORDXi), EC 1.11.1.16
   Hydrogen peroxide + Reduced thioredoxin -> 2 H2O + Oxidized thioredoxin  (cytosol)
   Genes: (WP_042058689.1 and WP_042061506.1) or (WP_042058689.1 and WP_081797641.1)

Starch and sucrose metabolism
1. Alpha,alpha-trehalase (TREHe), EC 3.2.1.28
   H2O + Trehalose -> 2 D-Glucose  (extracellular space)
   Genes: WP_052511783.1

Tryptophan metabolism
1. Tryptophan transaminase (TRPTA), EC 2.6.1.27
   2-Oxoglutarate + L-Tryptophan <-> L-Glutamate + Indolepyruvate  (cytosol)
   Genes: WP_042059937.1 or WP_042061922.1

Aromatic Compounds Degradation, B Ketoadipate pathway
1. Vanillateoxygen oxidoreductase  demethylating (VNTDM), EC 1.14.13.82
   H+ + NADH + O2 + Vanillate -> Formaldehyde + H2O + NAD+ + 3,4-Dihydroxybenzoate  (cytosol)
   Genes: WP_042059655.1 and WP_081797923.1